# Cell cycle organisation > cell cycle control > regulation > MuvB/DREAM regulatory complexes > component ALY

Organism: Lonicera japonica
Source: MapMan bin assignment (PLAZA 5.0)

Genes assigned to this bin (2):
- Lju1819A2T53
- Lj6A672G23

Identifier: 13.1.2.1.1
Parent bin: Cell cycle organisation > cell cycle control > regulation > MuvB/DREAM regulatory complexes
